Vitamin B6 metabolism - Elizabethkingia miricola
KEGG pathway elb00750
Organism: Elizabethkingia miricola (Prokaryotes > Bacteria > Bacteroidota > Elizabethkingia)
Genes are placed on KEGG's reference pathway by orthology. The organism may not use every step.
Class: Metabolism > Metabolism of cofactors and vitamins

## Reactions
2-Oxo-3-hydroxy-4-phosphobutanoate <=> O-Phospho-4-hydroxy-L-threonine. O-Phospho-4-hydroxy-L-threonine + 2-Oxoglutarate <=> 2-Oxo-3-hydroxy-4-phosphobutanoate + L-Glutamate (R05085, EC 2.6.1.52). Catalysed by phosphoserine aminotransferase: serC (VO54_00327).
3-Amino-2-oxopropyl phosphate => Pyridoxine phosphate. 3-Amino-2-oxopropyl phosphate + 1-Deoxy-D-xylulose 5-phosphate <=> Pyridoxine phosphate + Orthophosphate + 2 H2O (R05838, EC 2.6.99.2). Catalysed by pyridoxine 5-phosphate synthase: pdxJ (VO54_03467).
Pyridoxine phosphate => Pyridoxal phosphate. Pyridoxine phosphate + Oxygen <=> Hydrogen peroxide + Pyridoxal phosphate (R00278, EC 1.4.3.5). Catalysed by pyridoxamine 5'-phosphate oxidase: pdxH_1 (VO54_02119), pdxH_2 (VO54_03836).
O-Phospho-4-hydroxy-L-threonine => 4-Hydroxy-L-threonine. O-Phospho-4-hydroxy-L-threonine + H2O <=> 4-Hydroxy-L-threonine + Orthophosphate (R05086, EC 4.2.3.1). Catalysed by threonine synthase: thrC (VO54_00442).
Pyridoxine <=> Pyridoxal. Pyridoxine + Oxygen <=> Pyridoxal + Hydrogen peroxide (R01711, EC 1.4.3.5). Catalysed by pyridoxamine 5'-phosphate oxidase: pdxH_1, pdxH_2.
Pyridoxamine phosphate => Pyridoxal phosphate. Pyridoxamine phosphate + H2O + Oxygen <=> Pyridoxal phosphate + Ammonia + Hydrogen peroxide (R00277, EC 1.4.3.5). Catalysed by pyridoxamine 5'-phosphate oxidase: pdxH_1, pdxH_2.
Pyridoxamine <=> Pyridoxal. Pyridoxamine + H2O + Oxygen <=> Pyridoxal + Ammonia + Hydrogen peroxide (R01710, EC 1.4.3.5). Catalysed by pyridoxamine 5'-phosphate oxidase: pdxH_1, pdxH_2.
